Mycolic acid biosynthesis - Pristimantibacillus lignocellulolyticus
KEGG pathway plig00074
Organism: Pristimantibacillus lignocellulolyticus (Prokaryotes > Bacteria > Bacilli > Pristimantibacillus)
Genes are placed on KEGG's reference pathway by orthology. The organism may not use every step.
Class: Metabolism > Lipid metabolism

Mycolic acids are alpha-alkyl, beta-hydroxy long-chain fatty acids, which are essential components of the cell walls of mycobacteria and related bacteria such as Nocardia and Rhodococcus. The structures of mycolic acids are composed of a meromycolic chain and an alpha-branch. Functional groups and carbon chain lengths vary depending on the genus, species and strain levels of bacteria. Corynebacteria also synthesize mycolic acids, called corynomycolic acids, which are shorter and less modified than mycobacterial mycolic acids. In mycobacteria, the biosynthetic pathway starts with de novo synthesis and elongation of fatty acids by FAS I and FAS II, respectively. FAS II products undergo further elongation, desaturation and modification to produce meromycolic acids, while carboxylation of very-long-chain acyl-CoA further elongated by FAS I yields carboxyacyl-CoA (alpha-branch). Mycolic beta-ketoester formed by condensation of the activated meromycolic chain and the carboxylated acyl chain, upon reduction, leads to the mature mycolate, TMM (trehalose monomycolate). Mycolyltransferase (Ag85) then catalyzes the transfer of a mycolate from TMM to the cell wall arabinogalactan and to other TMMs to form mAGP and TDM (trehalose dimycolate), respectively.

[Reactions]
  Malonyl-CoA + Acyl-carrier protein => Malonyl-[acyl-carrier protein]. Malonyl-CoA + Acyl-carrier protein <=> CoA + Malonyl-[acyl-carrier protein] (R01626, EC 2.3.1.39). Catalysed by [acyl-carrier-protein] S-malonyltransferase: fabD (NAG76_16160), fabD (NAG76_19040).
  Apo-[acyl-carrier protein] => Acyl-carrier protein. CoA + Apo-[acyl-carrier protein] <=> Adenosine 3',5'-bisphosphate + Acyl-carrier protein (R01625, EC 2.7.8.7). Catalysed by holo-[acyl-carrier protein] synthase: acpS (NAG76_01100).

[Compounds on the reference map, across all species]
Acetyl-CoA; D-Glucose; Malonyl-CoA; Acyl-carrier protein; alpha,alpha-Trehalose; Malonyl-[acyl-carrier protein]; Long-chain acyl-CoA; Apo-[acyl-carrier protein]; Long-chain acyl-[acyl-carrier protein]; Very-long-chain acyl-CoA; Glucose monomycolate; Very-long-chain alpha-carboxyacyl-CoA; Long-chain 3-oxoacyl-[acyl-carrier protein]; Long-chain (3R)-3-hydroxyacyl-[acyl-carrier protein]; Long-chain trans-2-enoyl-[acyl-carrier protein]; Very-long-chain acyl-[acyl-carrier protein]; Very-long-chain 3-oxoacyl-[acyl-carrier protein]; Very-long-chain (3R)-3-hydroxyacyl-[acyl-carrier protein]; Very-long-chain trans-2-enoyl-[acyl-carrier protein]; Ultra-long-chain mono-unsaturated acyl-[acyl-carrier protein]; Ultra-long-chain mono-unsaturated 3-oxo-fatty acyl-[acyl-carrier protein]; Ultra-long-chain mono-unsaturated (3R)-3-hydroxyacyl-[acyl-carrier protein]; Ultra-long-chain mono-unsaturated trans-2-enoyl-[acyl-carrier protein]; Ultra-long-chain di-unsaturated acyl-[acyl-carrier protein]; Ultra-long-chain di-unsaturated 3-oxo-fatty acyl-[acyl-carrier protein]; Ultra-long-chain di-unsaturated (3R)-3-hydroxyacyl-[acyl-carrier protein]; Ultra-long-chain di-unsaturated trans-2-enoyl-[acyl-carrier protein]; Meromycolic acid; Meromycoloyl-[acp Pks13]; Trehalose mycolic-beta-ketoester; Trehalose monomycolate; Trehalose dimycolate; Mycolic acid; mAGP

[Related pathways]
  Fatty acid biosynthesis; Starch and sucrose metabolism
